Glycine, serine and threonine metabolism - Microbispora hainanensis
KEGG pathway mhai00260
Organism: Microbispora hainanensis (Prokaryotes > Bacteria > Actinomycetota > Microbispora)
Projected from a reference pathway through KEGG orthologs, so not all of it need apply to this organism.
Class: Metabolism > Amino acid metabolism

Serine is derived from 3-phospho-D-glycerate, an intermediate of glycolysis, and glycine is derived from serine. Threonine is an essential amino acid, which animals cannot synthesize. In bacteria and plants, threonine is derived from aspartate.

Threonine biosynthesis, aspartate => homoserine => threonine (module M00018, complete in this genome)
(1) L-Aspartate => 4-Phospho-L-aspartate. ATP + L-Aspartate <=> ADP + 4-Phospho-L-aspartate (R00480, EC 2.7.2.4). Catalysed by aspartate kinase: OHB01_09545.
(2) 4-Phospho-L-aspartate => L-Aspartate 4-semialdehyde. L-Aspartate 4-semialdehyde + Orthophosphate + NADP+ <=> 4-Phospho-L-aspartate + NADPH + H+ (R02291, EC 1.2.1.11). Catalysed by aspartate-semialdehyde dehydrogenase: OHB01_09540.
(3) L-Aspartate 4-semialdehyde <=> L-Homoserine. L-Homoserine + NAD+ <=> L-Aspartate 4-semialdehyde + NADH + H+ (R01773, EC 1.1.1.3). Catalysed by homoserine dehydrogenase: OHB01_19765. Alternatively: L-Homoserine + NADP+ <=> L-Aspartate 4-semialdehyde + NADPH + H+ (R01775, EC 1.1.1.3). Catalysed by homoserine dehydrogenase: OHB01_19765.
(4) L-Homoserine => O-Phospho-L-homoserine. ATP + L-Homoserine <=> ADP + O-Phospho-L-homoserine (R01771, EC 2.7.1.39). Catalysed by homoserine kinase: thrB (OHB01_19825).
(5) O-Phospho-L-homoserine => L-Threonine. O-Phospho-L-homoserine + H2O <=> L-Threonine + Orthophosphate (R01466, EC 4.2.3.1). Catalysed by threonine synthase: thrC (OHB01_06575), thrC (OHB01_19820).

Serine biosynthesis, glycerate-3P => serine (module M00020, complete in this genome)
(1) 3-Phospho-D-glycerate <=> 3-Phosphonooxypyruvate. 3-Phospho-D-glycerate + NAD+ <=> 3-Phosphonooxypyruvate + NADH + H+ (R01513, EC 1.1.1.95). Catalysed by D-3-phosphoglycerate dehydrogenase / 2-oxoglutarate reductase: serA (OHB01_02885).
(2) 3-Phosphonooxypyruvate <=> O-Phospho-L-serine. O-Phospho-L-serine + 2-Oxoglutarate <=> 3-Phosphonooxypyruvate + L-Glutamate (R04173, EC 2.6.1.52). Catalysed by phosphoserine aminotransferase: serC (OHB01_15735).
(3) O-Phospho-L-serine => L-Serine. O-Phospho-L-serine + H2O <=> L-Serine + Orthophosphate (R00582, EC 3.1.3.3). Catalysed by phosphoserine phosphatase: serB (OHB01_13095).

Betaine biosynthesis, choline => betaine (module M00555, complete in this genome)
(1) Choline => Betaine aldehyde. Choline + Acceptor <=> Betaine aldehyde + Reduced acceptor (R01025, EC 1.1.99.1). Catalysed by choline dehydrogenase: betA (OHB01_01200).
(2) Betaine aldehyde => Betaine. Betaine aldehyde + NAD+ + H2O <=> Betaine + NADH + 2 H+ (R02565, EC 1.2.1.8). Catalysed by betaine-aldehyde dehydrogenase: OHB01_01205, OHB01_20735, OHB01_32135. Alternatively: Betaine aldehyde + NADP+ + H2O <=> Betaine + NADPH + 2 H+ (R02566, EC 1.2.1.8). Catalysed by betaine-aldehyde dehydrogenase: OHB01_01205, OHB01_20735, OHB01_32135.

Glycine cleavage system (module M00621, complete in this genome)
(1) Glycine + Lipoylprotein <=> [Protein]-S8-aminomethyldihydrolipoyllysine + CO2 (R03425, EC 1.4.4.2). Catalysed by glycine cleavage system P protein (glycine dehydrogenase): gcvP (OHB01_30335).
(2) [Protein]-S8-aminomethyldihydrolipoyllysine + Tetrahydrofolate <=> Dihydrolipoylprotein + 5,10-Methylenetetrahydrofolate + Ammonia (R04125, EC 2.1.2.10). Catalysed by glycine cleavage system T protein (aminomethyltransferase): gcvT (OHB01_20300).
(3) Dihydrolipoylprotein => Lipoylprotein. Dihydrolipoylprotein + NAD+ <=> Lipoylprotein + NADH + H+ (R03815, EC 1.8.1.4). Catalysed by dihydrolipoyl dehydrogenase: lpdA (OHB01_06990), lpdA (OHB01_23380).
(4) From the substrate of step 2: Glycine + Tetrahydrofolate => Ammonia + 5,10-Methylenetetrahydrofolate. Glycine + Tetrahydrofolate + NAD+ <=> 5,10-Methylenetetrahydrofolate + Ammonia + CO2 + NADH + H+ (R01221, EC 1.4.1.27). Catalysed by glycine cleavage system P protein (glycine dehydrogenase): gcvP; dihydrolipoyl dehydrogenase: lpdA; glycine cleavage system T protein (aminomethyltransferase): gcvT; glycine cleavage system H protein: gcvH (OHB01_20295).

Betaine degradation, bacteria, betaine => pyruvate (module M00975, partly present)
(1) Betaine => N,N-Dimethylglycine. Reaction R13016. No gene is listed for this step.
(2) N,N-Dimethylglycine => Sarcosine. N,N-Dimethylglycine + Tetrahydrofolate + Oxygen <=> Sarcosine + 5,10-Methylenetetrahydrofolate + Hydrogen peroxide (R01564, EC 1.5.3.10). Catalysed by dimethylglycine oxidase: OHB01_19070.
(3) Sarcosine => Glycine. Sarcosine + H2O + Oxygen <=> Glycine + Formaldehyde + Hydrogen peroxide (R00610, EC 1.5.3.1). Catalysed by sarcosine oxidase, subunit alpha: OHB01_19090; sarcosine oxidase, subunit beta: OHB01_19080; sarcosine oxidase, subunit delta: OHB01_19085; sarcosine oxidase, subunit gamma: OHB01_19095. Alternatively: Sarcosine + Tetrahydrofolate + Oxygen <=> Glycine + 5,10-Methylenetetrahydrofolate + Hydrogen peroxide (R12967, EC 1.5.3.24). Catalysed by sarcosine oxidase, subunit alpha: OHB01_19090; sarcosine oxidase, subunit beta: OHB01_19080; sarcosine oxidase, subunit delta: OHB01_19085; sarcosine oxidase, subunit gamma: OHB01_19095.
(4) Glycine <=> L-Serine. 5,10-Methylenetetrahydrofolate + Glycine + H2O <=> Tetrahydrofolate + L-Serine (R00945, EC 2.1.2.1). Catalysed by glycine hydroxymethyltransferase: OHB01_19075, OHB01_37540.
(5) L-Serine => Pyruvate. L-Serine <=> Pyruvate + Ammonia (R00220, EC 4.3.1.17, 4.3.1.19). Catalysed by L-serine dehydratase: OHB01_20290; threonine dehydratase: ilvA (OHB01_05035), OHB01_18355.

Further reactions
* N(gamma)-Acetyldiaminobutyrate => Ectoine. N(gamma)-Acetyldiaminobutyrate <=> H2O + Ectoine (R06979, EC 4.2.1.108). Catalysed by L-ectoine synthase: OHB01_08840.
* L-Serine + L-Homocysteine => L-Cystathionine. L-Serine + L-Homocysteine <=> L-Cystathionine + H2O (R01290, EC 4.2.1.22). Catalysed by cystathionine beta-synthase: OHB01_05075.
* L-2,4-Diaminobutanoate => 1,3-Diaminopropane. L-2,4-Diaminobutanoate <=> 1,3-Diaminopropane + CO2 (R07650, EC 4.1.1.86). Catalysed by L-2,4-diaminobutyrate decarboxylase: OHB01_20060.
* L-Threonine <=> Glycine. L-Threonine <=> Glycine + Acetaldehyde (R00751, EC 4.1.2.48). Catalysed by threonine aldolase: OHB01_22990.
* Glycine <=> L-Allothreonine. L-Allothreonine <=> Glycine + Acetaldehyde (R06171, EC 4.1.2.48). Catalysed by threonine aldolase: OHB01_22990.
* L-Threonine => 2-Oxobutanoate. L-Threonine <=> 2-Oxobutanoate + Ammonia (R00996, EC 4.3.1.19). Catalysed by threonine dehydratase: ilvA, OHB01_18355.
* L-Serine => L-Cysteine. L-Serine + Hydrogen sulfide <=> L-Cysteine + H2O (R00891, EC 4.2.1.22). Catalysed by cystathionine beta-synthase: OHB01_05075.
* L-Serine => Phosphatidylserine. CDP-diacylglycerol + L-Serine <=> CMP + Phosphatidylserine (R01800, EC 2.7.8.8). Catalysed by CDP-diacylglycerol---serine O-phosphatidyltransferase: pssA (OHB01_34805).
* L-Serine => L-Tryptophan. L-Serine + Indoleglycerol phosphate <=> L-Tryptophan + D-Glyceraldehyde 3-phosphate + H2O (R02722, EC 4.2.1.20). Catalysed by tryptophan synthase alpha chain: trpA (OHB01_24620), trpA (OHB01_30020); tryptophan synthase beta chain: trpB (OHB01_24615), trpB (OHB01_30015); tryptophan synthase beta chain: OHB01_00090.
* D-Glycerate => 2-Phospho-D-glycerate. D-Glycerate + ATP <=> 2-Phospho-D-glycerate + ADP (R08572, EC 2.7.1.165). Catalysed by glycerate 2-kinase: OHB01_23765.
* 2-Phospho-D-glycerate <=> 3-Phospho-D-glycerate (R01518, EC 5.4.2.11). Catalysed by 2,3-bisphosphoglycerate-dependent phosphoglycerate mutase: OHB01_15465.

Modules complete in this genome
* Serine biosynthesis, glycerate-3P => serine (M00020)
* Threonine biosynthesis, aspartate => homoserine => threonine (M00018)
* Betaine biosynthesis, choline => betaine (M00555)
* Glycine cleavage system (M00621)
